Betaine biosynthesis via choline pathway in Marinobacter excellens LAMA 842

Class: Amine and polyamine biosynthesis. Proteins placed by automatic annotation (unreviewed entries).

Sub-pathway: betaine aldehyde from choline (cytochrome c reductase route)
Step 1 of 1: choline dehydrogenase (EC 1.1.99.1). Genes: J122_2000 (A0A137SC74)
  choline + A = betaine aldehyde + AH2 [RHEA:17433]

Not placed at a step:
Other members. Genes: betI (J122_2002, A0A137SC86)
